Biotin biosynthesis in Sphingosinicella soli

Class: Cofactor biosynthesis. Proteins placed by automatic annotation (unreviewed entries).

Sub-pathway: 7,8-diaminononanoate from 8-amino-7-oxononanoate (SAM route)
Step 1 of 1: adenosylmethionine--8-amino-7-oxononanoate transaminase (EC 2.6.1.62). Genes: bioA (GGQ98_000935, A0A7W7F693)
  (8S)-8-amino-7-oxononanoate + S-adenosyl-L-methionine = S-adenosyl-4-methylsulfanyl-2-oxobutanoate + (7R,8S)-7,8-diammoniononanoate [RHEA:16861]

Sub-pathway: biotin from 7,8-diaminononanoate
Step 1 of 2: dethiobiotin synthase (EC 6.3.3.3). Genes: bioD (GGQ98_000934, A0A7W7F5I8)
  (7R,8S)-7,8-diammoniononanoate + CO2 + ATP = (4R,5S)-dethiobiotin + ADP + phosphate + 3 H(+) [RHEA:15805]
  (7R,8S)-8-amino-7-(carboxyamino)nonanoate + ATP = (4R,5S)-dethiobiotin + ADP + phosphate + H(+) [RHEA:63684]
Step 2 of 2: biotin synthase (EC 2.8.1.6). Genes: bioB (GGQ98_002243, A0A7W7F7H7)
  (4R,5S)-dethiobiotin + (sulfur carrier)-SH + 2 reduced [2Fe-2S]-[ferredoxin] + 2 S-adenosyl-L-methionine = (sulfur carrier)-H + biotin + 2 5'-deoxyadenosine + 2 L-methionine + 2 oxidized [2Fe-2S]-[ferredoxin] [RHEA:22060]
